FMN biosynthesis in Cyphellophora europaea CBS 101466

Class: Cofactor biosynthesis. Proteins placed by automatic annotation (unreviewed entries).

Sub-pathway: FMN from riboflavin (ATP route)
Step 1 of 1: riboflavin kinase (EC 2.7.1.26). Genes: HMPREF1541_06158 (W2RTW2), HMPREF1541_03567 (W2RYQ0)
  riboflavin + ATP = FMN + ADP + H(+) [RHEA:14357]
